EMBL GEMs Methylophaga frappieri JAM7: Aromatic Compound degradation
Organism: Methylophaga frappieri JAM7
3 reactions and 1 gene.
The model file names no subsystems; reactions are grouped by the subsystem or pathway that their identifiers have in BiGG, VMH, KEGG or MetaCyc, so a group may be only a fragment of its pathway.

reaction | equation | compartment | EC | gene rule | PMID
BZALDH: Benzyl alcohol dehydrogenase | NAD+ + Benzyl alcohol <=> H+ + NADH + Benzaldehyde | cytosol | 1.1.1.90 | - | -
BZDH: Benzaldehyde dehydrogenase | H2O + NAD+ + Benzaldehyde => 2 H+ + NADH + Benzoate | cytosol | 1.2.1.29 | WP_014704616.1 | -
VNDH_2: VNDH 2 | H2O + NAD+ + 4-Hydroxybenzaldehyde => 4-Hydroxybenzoate + 2 H+ + NADH | cytosol | 1.2.1.64 | WP_014704616.1 | -